Clusters of the STRING functional association network
Organism: Trifolium pratense

Mixed, incl. SAP30-binding protein, and Cyclin-dependent kinase 11/PITSLRE, catalytic domain: L195_g029623, L195_g046303, L195_g017298, L195_g022169, L195_g022645, L195_g022777, L195_g003066, L195_g006022
Mixed, incl. Nuclear protein Es2, and tRNA N2-guanine methylation: L195_g045810, L195_g015359, L195_g022968, L195_g023667, L195_g004128, L195_g009355, L195_g012298
SAC3/GANP/THP3, and Transcription export complex 2: L195_g052822, L195_g057427, L195_g027389, L195_g027595, L195_g029500, L195_g032316, L195_g042967, L195_g020113, L195_g024101, L195_g026332, L195_g002965
SAC3/GANP family, and This family contains the breast cancer tumour suppressor BRCA2-interacting protein DSS1 and its homologue SEM1, both of which are short acidic proteins. DSS1 has been shown to be a conserved component of the Rae1 mediated mRNA export pathway in ...: L195_g027389, L195_g027595, L195_g029500, L195_g024101, L195_g026332
Pectin catabolic process, and Glycoside hydrolase, family 28: L195_g048412, L195_g048479, L195_g049654, L195_g049831, L195_g051800, L195_g054365, L195_g027340, L195_g028076, L195_g030349, L195_g030778, L195_g030957, L195_g031124, L195_g031901, L195_g032197, L195_g035106, L195_g035527, L195_g035600, L195_g036801, L195_g038461, L195_g039106, L195_g039412, L195_g039540, L195_g042000, L195_g042356, L195_g042496, L195_g044591, L195_g046099, L195_g046912, L195_g015078, L195_g015151, L195_g016471, L195_g016503, L195_g016841, L195_g017085, L195_g018305, L195_g019257, L195_g019892, L195_g020003, L195_g021515, L195_g022183, L195_g022266, L195_g022719, L195_g022921, L195_g023194, L195_g023651, L195_g023846, L195_g024094, L195_g024347, L195_g025785, L195_g003084, L195_g004076, L195_g006062, L195_g007382, L195_g010313, L195_g010514, L195_g011456, L195_g014439, L195_g014871
Pectin catabolic process, and Glycoside hydrolase, family 28: L195_g048412, L195_g048479, L195_g049654, L195_g049831, L195_g051800, L195_g054365, L195_g027340, L195_g028076, L195_g030349, L195_g030778, L195_g030957, L195_g031124, L195_g032197, L195_g035106, L195_g035600, L195_g036801, L195_g038461, L195_g039106, L195_g039412, L195_g042000, L195_g042356, L195_g042496, L195_g044591, L195_g046099, L195_g046912, L195_g015078, L195_g015151, L195_g016471, L195_g016503, L195_g016841, L195_g017085, L195_g018305, L195_g019257, L195_g019892, L195_g020003, L195_g021515, L195_g022183, L195_g022266, L195_g022719, L195_g022921, L195_g023651, L195_g024094, L195_g024347, L195_g025785, L195_g003084, L195_g006062, L195_g007382, L195_g010313, L195_g010514, L195_g011456, L195_g014439, L195_g014871
Pectin catabolic process, and Glycoside hydrolase, family 28: L195_g048412, L195_g049654, L195_g049831, L195_g054365, L195_g030957, L195_g031124, L195_g032197, L195_g035106, L195_g035600, L195_g036801, L195_g038461, L195_g039106, L195_g039412, L195_g042000, L195_g042356, L195_g042496, L195_g046099, L195_g046912, L195_g015078, L195_g015151, L195_g016471, L195_g016503, L195_g016841, L195_g017085, L195_g018305, L195_g019892, L195_g020003, L195_g021515, L195_g022183, L195_g022266, L195_g022719, L195_g023651, L195_g024094, L195_g024347, L195_g025785, L195_g003084, L195_g006062, L195_g007382, L195_g010514, L195_g011456, L195_g014439, L195_g014871
Mixed, incl. Pectate lyase activity, and Glycoside hydrolase, family 28: L195_g048412, L195_g049654, L195_g049831, L195_g054365, L195_g030957, L195_g031124, L195_g032197, L195_g035106, L195_g035600, L195_g036801, L195_g038461, L195_g039106, L195_g039412, L195_g042000, L195_g042356, L195_g042496, L195_g046099, L195_g046912, L195_g015078, L195_g016471, L195_g016503, L195_g016841, L195_g017085, L195_g018305, L195_g019892, L195_g020003, L195_g021515, L195_g022266, L195_g023651, L195_g024094, L195_g024347, L195_g025785, L195_g003084, L195_g007382, L195_g010514, L195_g014439, L195_g014871
Pectate lyase activity, and Glycoside hydrolase, family 28: L195_g049654, L195_g049831, L195_g054365, L195_g031124, L195_g032197, L195_g035106, L195_g035600, L195_g038461, L195_g039106, L195_g039412, L195_g042000, L195_g042356, L195_g046099, L195_g046912, L195_g015078, L195_g016503, L195_g016841, L195_g017085, L195_g018305, L195_g019892, L195_g020003, L195_g021515, L195_g022266, L195_g023651, L195_g024094, L195_g025785, L195_g003084, L195_g010514, L195_g014439, L195_g014871
AmbAllergen, and Glycoside hydrolase, family 28: L195_g049654, L195_g049831, L195_g054365, L195_g031124, L195_g035106, L195_g035600, L195_g039106, L195_g042356, L195_g046099, L195_g015078, L195_g016503, L195_g016841, L195_g017085, L195_g018305, L195_g020003, L195_g021515, L195_g023651, L195_g024094, L195_g025785, L195_g010514, L195_g014439, L195_g014871
AmbAllergen, and Glycoside hydrolase, family 28: L195_g049831, L195_g054365, L195_g031124, L195_g035106, L195_g035600, L195_g042356, L195_g016503, L195_g018305, L195_g023651, L195_g024094, L195_g010514, L195_g014439, L195_g014871
Parallel beta-helix repeats, and Aspartyl esterase activity: L195_g049831, L195_g031124, L195_g035600, L195_g023651, L195_g010514
Mixed, incl. Amb_all, and Defense response to Gram-negative bacterium: L195_g039106, L195_g015078, L195_g017085, L195_g020003, L195_g025785
Pectate lyase, N terminus, and Aspartyl esterase activity: L195_g032197, L195_g038461, L195_g039412, L195_g019892, L195_g003084
Mixed, incl. Utp14 protein, and Krr1, KH1 domain: L195_g055364, L195_g026932, L195_g017851, L195_g007343, L195_g013573
Pectate lyase, and Glycosyl hydrolases family 28: L195_g015151, L195_g022183, L195_g022719, L195_g006062, L195_g011456
Glycosyl hydrolases family 28, and Pectinesterase, Tyr active site: L195_g030349, L195_g044591, L195_g019257, L195_g022921, L195_g010313
Pectate lyase activity, and Parallel beta-helix repeats: L195_g031901, L195_g035527, L195_g039540, L195_g023194, L195_g023846, L195_g004076
Pectate lyase activity, and Reproduction: L195_g053393, L195_g039188, L195_g040090, L195_g003824, L195_g004867
Pectate lyase, N-terminal, and Pectinesterase, Tyr active site: L195_g032975, L195_g033678, L195_g000114, L195_g001508, L195_g011780
Amb_all, and Pectinesterase, Tyr active site: L195_g031927, L195_g032970, L195_g045930, L195_g025595, L195_g007703, L195_g007708, L195_g014768
Beta-D-xylosidase, and Parallel beta-helix repeat: L195_g032056, L195_g049417, L195_g058534, L195_g051126, L195_g061174, L195_g062778, L195_g055758, L195_g024491, L195_g029112, L195_g029875, L195_g029985, L195_g035273, L195_g036084, L195_g037434, L195_g038450, L195_g040892, L195_g041803, L195_g042362, L195_g044429, L195_g020420, L195_g021193, L195_g023715, L195_g025137, L195_g025731, L195_g000186, L195_g005658, L195_g007099, L195_g008095, L195_g008676, L195_g008946, L195_g009042, L195_g009806, L195_g011742, L195_g014223, L195_g014740
Beta-D-xylosidase, and Parallel beta-helix repeat: L195_g049417, L195_g058534, L195_g051126, L195_g061174, L195_g062778, L195_g055758, L195_g024491, L195_g029112, L195_g029875, L195_g029985, L195_g035273, L195_g036084, L195_g037434, L195_g040892, L195_g041803, L195_g042362, L195_g044429, L195_g021193, L195_g023715, L195_g025137, L195_g025731, L195_g000186, L195_g005658, L195_g007099, L195_g008095, L195_g008946, L195_g011742, L195_g014223, L195_g014740
Beta-D-xylosidase, and Parallel beta-helix repeat: L195_g049417, L195_g058534, L195_g051126, L195_g061174, L195_g062778, L195_g055758, L195_g029112, L195_g029875, L195_g035273, L195_g036084, L195_g037434, L195_g040892, L195_g041803, L195_g042362, L195_g044429, L195_g021193, L195_g023715, L195_g025731, L195_g005658, L195_g007099, L195_g008095, L195_g008946, L195_g014223, L195_g014740
Beta-D-xylosidase, and Parallel beta-helix repeat: L195_g049417, L195_g058534, L195_g051126, L195_g061174, L195_g062778, L195_g029112, L195_g035273, L195_g037434, L195_g040892, L195_g042362, L195_g021193, L195_g023715, L195_g025731, L195_g005658, L195_g007099, L195_g008095, L195_g008946, L195_g014223, L195_g014740
Beta-D-xylosidase, and Parallel beta-helix repeat: L195_g049417, L195_g051126, L195_g029112, L195_g035273, L195_g037434, L195_g040892, L195_g042362, L195_g023715, L195_g005658, L195_g008095, L195_g008946, L195_g014740
Fibronectin type III-like domain, and Parallel beta-helix repeat: L195_g029112, L195_g035273, L195_g037434, L195_g040892, L195_g008946
Fibronectin type III-like domain, and Parallel beta-helix repeat: L195_g051126, L195_g023715, L195_g005658, L195_g008095, L195_g014740
Parallel beta-helix repeats, and Pectate lyase superfamily protein: L195_g059553, L195_g052208, L195_g052644, L195_g061658, L195_g054273, L195_g054402, L195_g055126, L195_g057037, L195_g057081, L195_g057266, L195_g027845, L195_g028428, L195_g028486, L195_g028459, L195_g028594, L195_g028914, L195_g029355, L195_g029967, L195_g030059, L195_g041629, L195_g042047, L195_g042839, L195_g044453, L195_g045594, L195_g016853, L195_g018927, L195_g019808, L195_g020948, L195_g022268, L195_g022615, L195_g022660, L195_g025540, L195_g025897, L195_g003612, L195_g003971, L195_g004747, L195_g005276, L195_g005524, L195_g006184, L195_g006789, L195_g007067, L195_g007907, L195_g008712
Polygalacturonase activity, and Parallel beta-helix repeat: L195_g059553, L195_g052208, L195_g052644, L195_g054402, L195_g055126, L195_g057037, L195_g057266, L195_g027845, L195_g028428, L195_g028594, L195_g028914, L195_g029355, L195_g029967, L195_g030059, L195_g041629, L195_g042047, L195_g042839, L195_g044453, L195_g045594, L195_g016853, L195_g018927, L195_g019808, L195_g022268, L195_g022615, L195_g022660, L195_g025540, L195_g025897, L195_g003612, L195_g003971, L195_g005524, L195_g006184, L195_g007067, L195_g007907, L195_g008712
Pectate lyase superfamily protein, and Parallel beta-helix repeat: L195_g059553, L195_g052208, L195_g052644, L195_g054402, L195_g055126, L195_g057037, L195_g057266, L195_g027845, L195_g028594, L195_g028914, L195_g029355, L195_g029967, L195_g030059, L195_g041629, L195_g042047, L195_g042839, L195_g044453, L195_g045594, L195_g018927, L195_g022615, L195_g022660, L195_g025540, L195_g025897, L195_g003612, L195_g003971, L195_g005524, L195_g006184, L195_g007067, L195_g007907
Small-subunit processome, and Ribosomal RNA-processing protein 7: L195_g049651, L195_g051409, L195_g027311, L195_g029390, L195_g032541, L195_g043808, L195_g026342, L195_g022209, L195_g024095, L195_g024258, L195_g000626, L195_g003610, L195_g007414, L195_g007526, L195_g008488, L195_g008759, L195_g009064, L195_g013388
Polygalacturonase activity: L195_g059553, L195_g052208, L195_g054402, L195_g055126, L195_g057037, L195_g057266, L195_g027845, L195_g028594, L195_g028914, L195_g029355, L195_g041629, L195_g042839, L195_g044453, L195_g045594, L195_g018927, L195_g022615, L195_g025540, L195_g025897, L195_g003612, L195_g003971, L195_g005524, L195_g006184, L195_g007067, L195_g007907
Polygalacturonase activity: L195_g052208, L195_g054402, L195_g057037, L195_g057266, L195_g028594, L195_g029355, L195_g044453, L195_g045594, L195_g018927, L195_g025540, L195_g025897, L195_g003971, L195_g007067, L195_g007907
Polygalacturonase activity: L195_g052208, L195_g054402, L195_g029355, L195_g045594, L195_g018927, L195_g025540, L195_g007907
Pectate lyase superfamily protein, and Parallel beta-helix repeat: L195_g059553, L195_g027845, L195_g042839, L195_g003612, L195_g005524, L195_g006184
Sas10/Utp3/C1D family, and 90S preribosome: L195_g049651, L195_g051409, L195_g043808, L195_g026342, L195_g022209, L195_g024095, L195_g024258, L195_g000626, L195_g003610, L195_g007526, L195_g008488, L195_g009064, L195_g013388
Mixed, incl. Brix domain, and rRNA-processing protein Fcf1/Utp23: L195_g051409, L195_g022209, L195_g024095, L195_g024258, L195_g013388
Parallel beta-helix repeats: L195_g054273, L195_g028486, L195_g004747, L195_g005276, L195_g006789
Mostly uncharacterized, incl. Ran-interacting Mog1 protein, and Protein oxidation: L195_g060843, L195_g054659, L195_g038746, L195_g042503, L195_g042902, L195_g015678, L195_g017305, L195_g022474, L195_g023804, L195_g018021, L195_g007548
